EMBL GEMs Streptomyces acidiscabies 84 104, a genome-scale metabolic model of Streptomyces acidiscabies 84 104: subsystems with one or two reactions
The model file names no subsystems; reactions are grouped by the subsystem or pathway that their identifiers have in BiGG, VMH, KEGG or MetaCyc, so a group may be only a fragment of its pathway.

Glycolysis
1. Dehydrogluconokinase, EC 2.7.1.13
   ATP + 2 H+ + 2-Dehydro-D-gluconate -> ADP + 6-Phospho-2-dehydro-D-gluconate  (cytosol)
   Genes: WP_010357084.1
2. Phosphogluconate 2 dehydrogenase, EC 1.1.1.43
   NADPH + 6-Phospho-2-dehydro-D-gluconate <-> 6-Phospho-D-gluconate + 2 H+ + NADP+  (cytosol)
   Genes: ACSCB5_RS46390

Benzoate degradation
1. 3-oxoadipyl-CoA thiolase, EC 2.3.1.174
   CoA + 3-Oxoadipyl-CoA -> Acetyl-CoA + Succinyl-CoA  (cytosol)
   Genes: ACSCB5_RS17925 or ACSCB5_RS01850 or ACSCB5_RS19950

Urea cycle and metabolism of amino groups
1. 4-Aminobutyraldehyde:NAD+ oxidoreductase, EC 1.2.1.3
   4-Aminobutanal + H2O + NADP+ -> 4-Aminobutanoate + 2 H+ + NADPH  (cytosol)
   Genes: ACSCB5_RS43595

Pentose and glucuronate interconversions
1. Alpha-N-arabinofuranosidase
   2 H2O + Alpha-L-Arabinan (3 subunits) -> 3 L-Arabinose  (extracellular space)
   Genes: WP_029184628.1

Aminosugars metabolism
1. Phosphoacetylglucosamine mutase, EC 5.4.2.3
   N-Acetyl-D-glucosamine 6-phosphate <-> N-Acetyl-D-glucosamine 1-phosphate  (cytosol)
   Genes: glmM

Nucleotides
1. Adenylate kinase (d form)
   DAMP + DATP <-> 2 DADP  (cytosol)
   Genes: ACSCB5_RS12895
2. Sulfate adenylyltransferase, EC 2.7.7.4
   ATP + H+ + Sulfate -> Adenosine 5'-phosphosulfate + Diphosphate  (cytosol)
   Genes: ACSCB5_RS04845 and cysD

Purine synthesis
1. Adenosine kinase
   Adenosine + GTP -> AMP + GDP + H+  (cytosol)
   Genes: WP_086014052.1
2. Adenosine kinase
   Adenosine + DGTP -> AMP + DGDP + H+  (cytosol)
   Genes: WP_086014052.1

Coenzymes and prosthetic groups
1. 4 amino 5 hydroxymethyl 2 methylpyrimidine synthetase
   5-amino-1-(5-phospho-D-ribosyl)imidazole + H2O -> 4-Amino-5-hydroxymethyl-2-methylpyrimidine + Glycolaldehyde + 0.5 O2 + Phosphate  (cytosol)
   Genes: thiC
2. Biotin synthase, EC 2.8.1.6
   Dethiobiotin + 2 Sulfur -> Biotin + H+ + Hydrogen sulfide  (cytosol)
   Genes: bioB

IMP Biosynthesis
1. Phosphoribosylaminoimidazole carboxylase, EC 4.1.1.21
   5-amino-1-(5-phospho-D-ribosyl)imidazole + CO2 <-> 5-amino-1-(5-phospho-D-ribosyl)imidazole-4-carboxylate + H+  (cytosol)
   Genes: purE and ACSCB5_RS37505

Amino Acid Metabolism
1. L-alanine dehydrogenase, EC 1.4.1.1
   L-Alanine + H2O + NAD+ -> H+ + NADH + Ammonium + Pyruvate  (cytosol)
   Genes: WP_029183949.1
2. Ornithine transacetylase, EC 2.3.1.35
   N2-Acetyl-L-ornithine + L-Glutamate <-> N-Acetyl-L-glutamate + Ornithine  (cytosol)
   Genes: argJ or ACSCB5_RS01390

1 2 Propanediol Catabolism
1. Alcohol dehydrogenase Propanal, EC 1.1.1.202
   H+ + NADH + Propanal <-> NAD+ + 1-Propanol  (cytosol)
   Genes: ACSCB5_RS28415
2. Methylmalonate-semialdehyde dehydrogenase (propanol), EC 1.2.1.87
   CoA + NAD+ + Propanal <-> H+ + NADH + Propanoyl-CoA  (cytosol)
   Genes: mmsA

Purine metabolism
1. Allantoin transport in via proton symport
   Allantoin [extracellular space] + H+ [extracellular space] <-> Allantoin [cytosol] + H+ [cytosol]
   Genes: ACSCB5_RS03560 or ACSCB5_RS20160
2. Nucleoside diphosphate kinase  ATPIDP, EC 2.7.4.6
   ATP + IDP -> ADP + ITP  (cytosol)
   Genes: ndk or ACSCB5_RS28345 or ACSCB5_RS30185

Ubiquinone Biosynthesis
1. S-adenosylmethione:2-demthylmenaquinone methyltransferase (menaquinone 8)
   2-Demethylmenaquinone 8 + S-Adenosyl-L-methionine + H+ -> S-Adenosyl-L-homocysteine + Menaquinol 8  (cytosol)
   Genes: ACSCB5_RS13670

ATP-driven transport
1. L-arginine transport via ABC system, EC 3.6.3.21
   ATP [cytosol] + H2O [cytosol] + L-Arginine [extracellular space] -> ADP [cytosol] + L-Arginine [cytosol] + H+ [cytosol] + Phosphate [cytosol]
   Genes: ACSCB5_RS20370 and ACSCB5_RS20945 and ACSCB5_RS09850

Glycine, serine and threonine metabolism
1. Betaine-aldehyde dehydrogenase, EC 1.2.1.8
   Betaine aldehyde + H2O + NAD+ -> Glycine betaine + 2 H+ + NADH  (cytosol)
   Genes: ACSCB5_RS28640 or ACSCB5_RS27395 or ACSCB5_RS17950
2. Glycine-cleavage complex, EC 1.4.4.2
   Glycine + H+ + Lipoylprotein -> CO2 + S Aminomethyldihydrolipoylprotein  (cytosol)
   Genes: gcvP

Alternate Carbon and Nitrogen source, Amines and Polyamines Metabolism
1. Betaine-aldehyde dehydrogenase, EC 1.2.1.8
   Betaine aldehyde + H2O + NADP+ -> Glycine betaine + 2 H+ + NADPH  (cytosol)
   Genes: ACSCB5_RS27395 or ACSCB5_RS17950
2. CHOLINE-SULFATASE-RXN, EC 3.1.6.6
   H2O + Choline sulfate -> Choline + H+ + Sulfate  (cytosol)
   Genes: ACSCB5_RS08595

Starch and sucrose metabolism
1. Beta-glucosidase, EC 3.2.1.74
   H2O + Cellobiose -> 2 D-Glucose  (cytosol)
   Genes: ACSCB5_RS45770 or ACSCB5_RS25415
2. Alpha glucosidase, EC 3.2.1.20
   H2O + Maltose -> 2 D-Glucose  (cytosol)
   Genes: ACSCB5_RS29920

Other Amino Acid Metabolism
1. Choline dehydrogenase, EC 1.1.1.1
   Choline + NAD+ -> Betaine aldehyde + H+ + NADH  (cytosol)
   Genes: betA
2. D amino acid oxidase, EC 1.4.3.3
   D-Alanine + H2O + O2 -> Hydrogen peroxide + Ammonium + Pyruvate  (cytosol)
   Genes: ACSCB5_RS15255 or ACSCB5_RS02300

Secondary transporters
1. 2-dehydro-3-deoxy-D-gluconate transport via proton symport, reversible
   2-Dehydro-3-deoxy-D-gluconate [extracellular space] + H+ [extracellular space] <-> 2-Dehydro-3-deoxy-D-gluconate [cytosol] + H+ [cytosol]
2. D sorbitol transport in via proton symport
   H+ [extracellular space] + D-Sorbitol [extracellular space] -> H+ [cytosol] + D-Sorbitol [cytosol]

Folate biosynthesis
1. Dihydroneopterin aldolase
   Dihydroneopterin -> Glycolaldehyde + 2 Amino 4 hydroxy 6 hydroxymethyl 7 8 dihydropteridine  (cytosol)
   Genes: folB

UTP/CTP de novo Synthesis
1. DHORD3, EC 1.3.3.1
   (S)-Dihydroorotate + Menaquinone 6 <-> Orotate + Menaquinol 6  (cytosol)
   Genes: ACSCB5_RS23130

Cellulose Metabolism
1. Endoglucanase (beta-1,4 glc) (extracellular)
   124 H2O + Celluose (n=500 repeating units, beta-1,4 glc) -> 125 Cellulose (n=4 repeating units)  (extracellular space)
   Genes: ACSCB5_RS25355

Methane metabolism
1. Formate dehydrogenase, EC 1.2.1.2
   Formate + NAD+ -> CO2 + NADH  (cytosol)
   Genes: fdhD and ACSCB5_RS20050

Wood Ljungadhl Pathway
1. Formate Dehydrogenase(Ferredoxin dependent)
   CO2 + H+ + Ferredoxin (reduced form 4:2) -> Formate + Ferredoxin (oxidized form 4:2)  (cytosol)
   Genes: ACSCB5_RS21735

Iron uptake and metabolism
1. Flavodoxin reductase (NADPH)
   2 Flavodoxin semi oxidized + NADPH -> 2 Flavodoxin reduced + H+ + NADP+  (cytosol)

Photosynthesis
1. Ferredoxin---NADP+ reductase, EC 1.18.1.2
   H+ + NADP+ + 2 Reduced ferredoxin <-> NADPH + 2 Oxidized ferredoxin  (cytosol)
2. Mehler reaction, EC 1.6.3.2
   H+ + NADPH + 0.5 O2 -> H2O + NADP+  (cytosol)
   Genes: ACSCB5_RS02600

Respiratory chain
1. FRDO, EC 1.18.1.2
   NADP+ + Reduced ferredoxin <-> H+ + NADPH + Oxidized ferredoxin  (cytosol)
   Genes: ACSCB5_RS13435 and WP_029183935.1

One carbon pool by folate
1. Glycine cleavage complex, EC 2.1.2.10
   5,6,7,8-Tetrahydrofolate + S Aminomethyldihydrolipoylprotein -> 5,10-Methylenetetrahydrofolate + Ammonium + Dihydrolipolprotein  (cytosol)
   Genes: gcvT

Calvin cycle/Pentose phosphate pathway
1. Glyoxalase I; Ni-dependent, EC 4.4.1.5
   (R)-S-Lactoylglutathione <-> Reduced glutathione + Methylglyoxal  (cytosol)
   Genes: ACSCB5_RS30565

Glutathione metabolism
1. Glutathione peridoxase, EC 1.11.1.9
   2 Reduced glutathione + Hydrogen peroxide -> Oxidized glutathione + 2 H2O  (cytosol)
   Genes: ACSCB5_RS38755 or ACSCB5_RS30435

Terpenoid backbone biosynthesis
1. Hydroxymethylglutaryl-CoA lyase, EC 4.1.3.4
   Hydroxymethylglutaryl CoA -> Acetoacetate + Acetyl-CoA  (cytosol)
   Genes: ACSCB5_RS36085

Fatty acid elongation
1. B-ketoacyl synthetase (palmitate, n-C16:0), EC 2.3.1.85
   Acetyl-CoA + 20 H+ + 7 Malonyl-CoA + 14 NADPH -> 7 CO2 + 8 CoA + 6 H2O + Hexadecanoate (n-C16:0) + 14 NADP+  (cytosol)
   Genes: fabF and ACSCB5_RS03090

Channel-type facilitator
1. Potassium transport out via proton antiport
   Potassium [cytosol] + H+ [extracellular space] -> H+ [cytosol] + Potassium [extracellular space]
   Genes: ACSCB5_RS06350
2. Nitrite transport, extracellular
   Nitrite [cytosol] -> Nitrite [extracellular space]
   Genes: ACSCB5_RS36905

Laminarine Metabolism
1. Laminaribiase
   H2O + Laminaribiose -> 2 D-Glucose  (cytosol)
   Genes: ACSCB5_RS45770 or ACSCB5_RS25415
2. Laminarinase (extracellular)
   14 H2O + Laminarin (n=30 repeat units, beta -1,3 glc) -> 15 Laminaribiose  (extracellular space)
   Genes: ACSCB5_RS02195

Inositol phosphate metabolism
1. Myo Inositol 1 phosphate synthase, EC 5.5.1.4
   D-Glucose 6-phosphate -> 1D-myo-Inositol 1-phosphate  (cytosol)
   Genes: ACSCB5_RS41895

Inositol Metabolism
1. Methylmalonate-semialdehyde dehydrogenase (malonic semialdehyde), EC 1.2.1.27
   CoA + Malonate semialdehyde + NAD+ -> Acetyl-CoA + CO2 + NADH  (cytosol)
   Genes: mmsA

Sugar Metabolism
1. MOTS
   Maltoheptaose -> Maltooligosyltrehalose  (cytosol)
   Genes: treY
2. MOTH
   H2O + Maltooligosyltrehalose -> Maltopentaose + Trehalose  (cytosol)
   Genes: treZ

Energy Metabolism
1. NADH dehydrogenase
   3 H+ [cytosol] + NADH [cytosol] + Ubiquinone [cytosol] -> NAD+ [cytosol] + 2 H+ [extracellular space] + Ubiquinol [cytosol]
   Genes: ACSCB5_RS34720

Nicotinate and nicotinamide metabolism
1. NAPRTase, EC 2.4.2.11
   H+ + Nicotinate + 5-Phospho-alpha-D-ribose 1-diphosphate -> Nicotinate D-ribonucleotide + Diphosphate  (cytosol)
   Genes: ACSCB5_RS36640

Other
1. Ammomnium proton dissociation
   H+ + Ammonia <-> Ammonium  (cytosol)
   Genes: none (spontaneous)

Biomass and maintenance functions
1. Nucleoside-triphosphatase (ATP), EC 3.6.4.9
   ATP + H2O -> ADP + H+ + Phosphate  (cytosol)
   Genes: arc or dnaK or rsgA
2. ATP maintenance requirement, EC 3.6.1.15, 3.6.1.3, 3.6.1.5
   ATP + H2O -> ADP + H+ + Phosphate  (cytosol)
   Genes: none (spontaneous)

Nitrite metabolism
1. NTRARz
   Nitrate + Reduced thioredoxin -> H2O + Nitrite + Oxidized thioredoxin  (cytosol)
   Genes: ACSCB5_RS11015

Photorespiration/Glyoxylate Degredation
1. Oxalate decarboxylase, EC 4.1.1.2
   H+ + Oxalate -> CO2 + Formate  (cytosol)
   Genes: ACSCB5_RS48515

Gluconeogenesis
1. Pyruvate dehydrogenase (lipoamide), EC 1.2.4.1
   H+ + Pyruvate + Lipoamide -> CO2 + S-Acetyldihydrolipoamide  (cytosol)
   Genes: lpdA or (ACSCB5_RS34430 and pdhA)
2. Pyruvate dehydrogenase (dihydrolipoamide) reversible, EC 2.3.1.12
   CoA + S-Acetyldihydrolipoamide <-> Acetyl-CoA + Dihydrolipoamide  (cytosol)
   Genes: ACSCB5_RS34350

Respiration
1. Polyphosphate kinase
   ATP + Diphosphate -> ADP + Inorganic triphosphate  (cytosol)
   Genes: ppk2 or WP_086014029.1
2. Polyphosphate kinase
   ATP + Phosphate -> ADP + Diphosphate  (cytosol)
   Genes: ppk2

CoA Biosynthesis
1. 4'-Phosphopantothenate:L-cysteine ligase, EC 6.3.2.5
   D-4'-Phosphopantothenate + ATP + L-Cysteine -> N-((R)-4-Phosphopantothenoyl)-L-cysteine + AMP + H+ + Diphosphate  (cytosol)
   Genes: coaBC

Vitamin B6 metabolism
1. Pyridoxine oxidase, EC 1.4.3.5
   O2 + Pyridoxine -> Hydrogen peroxide + Pyridoxal  (cytosol)
   Genes: pdxH or phzG

Pyridoxine Metabolism
1. Pyridoxal oxidase, EC 1.4.3.5
   2 Hydrogen peroxide + Pyridoxamine -> 2 H2O + Ammonium + 0.5 O2 + Pyridoxal  (cytosol)
   Genes: pdxH

Raffinose Metabolism
1. Raffinose hydrolyzing enzyme, EC 3.2.1.26
   H2O + Raffinose -> D-Fructose + Melibiose  (cytosol)
   Genes: WP_086014033.1

Alternate Carbon source
1. Raffinose hydrolase, EC 3.2.1.26
   H2O + Raffinose -> D-Fructose + Melibiose  (periplasm)

Cofactor Metabolism
1. SHCHCS
   Isochorismate + Succinic semialdehyde -> 2-Succinyl-6-hydroxy-2,4-cyclohexadiene-1-carboxylate + Pyruvate  (cytosol)
2. SHCHF2
   Fe2+ + Sirohydrochlorin 2 -> 2 H+ + Siroheme  (cytosol)
   Genes: cobA

Alanine, aspartate and glutamate metabolism
1. Serine-pyruvate aminotransferase, EC 2.6.1.51
   Pyruvate + L-Serine <-> L-Alanine + Hydroxypyruvate  (cytosol)
   Genes: ACSCB5_RS20940

Oxidoreduction of electron transfer metabolites
1. Succinyl-coA reductase (NADPH), EC 1.2.1.76
   H+ + NADPH + Succinyl-CoA <-> CoA + NADP+ + Succinic semialdehyde  (cytosol)
   Genes: ACSCB5_RS38845

Cofactor and Prosthetic Group Metabolism
1. Hydrogen peroxide reductase (thioredoxin), EC 1.11.1.16
   Hydrogen peroxide + Reduced thioredoxin -> 2 H2O + Oxidized thioredoxin  (cytosol)
   Genes: ACSCB5_RS38755 or (trxA and bcp) or (trxA and bcp)

Tryptophan metabolism
1. Tryptophan transaminase, EC 2.6.1.27
   2-Oxoglutarate + L-Tryptophan <-> L-Glutamate + Indolepyruvate  (cytosol)
   Genes: ACSCB5_RS03235 or ACSCB5_RS28935 or ACSCB5_RS23375 or ACSCB5_RS10660